DUMP biosynthesis in Zostera marina

Class: Pyrimidine metabolism. Proteins placed by automatic annotation (unreviewed entries).

Sub-pathway: dUMP from dCTP (dUTP route)
Step 2 of 2: dUTP diphosphatase (EC 3.6.1.23). Genes: ZOSMA_34G01220 (A0A0K9P9A8)
  dUTP + H2O = dUMP + diphosphate + H(+) [RHEA:10248]
